A KEGG organism pathway
Organism: Limnoglobus roseus (Prokaryotes > Bacteria > Planctomycetota > Limnoglobus)
Projected from a reference pathway through KEGG orthologs, so not all of it need apply to this organism.

[Reaction sequence 1 (genes listed for only part of it)]
Step 1: L-Glutamate => 4-Aminobutanoate. Reaction R00261. No gene is listed for this step.
Step 2: 4-Aminobutanoate <=> Succinate semialdehyde. 4-Aminobutanoate + 2-Oxoglutarate <=> Succinate semialdehyde + L-Glutamate (R01648, EC 2.6.1.19). Catalysed by 4-aminobutyrate aminotransferase / (S)-3-amino-2-methylpropionate transaminase / 5-aminovalerate transaminase: PX52LOC_02305.
Step 3: Succinate semialdehyde => Succinate. Succinate semialdehyde + NAD+ + H2O <=> Succinate + NADH + H+ (R00713, EC 1.2.1.16). Catalysed by succinate-semialdehyde dehydrogenase / glutarate-semialdehyde dehydrogenase: gabD (PX52LOC_04029). Alternatively: Succinate semialdehyde + NADP+ + H2O <=> Succinate + NADPH + H+ (R00714, EC 1.2.1.16, 1.2.1.79). Catalysed by succinate-semialdehyde dehydrogenase / glutarate-semialdehyde dehydrogenase: gabD.

[Further reactions]
  L-Glutamate <=> Ammonia + 2-Oxoglutarate. L-Glutamate + NAD+ + H2O <=> 2-Oxoglutarate + Ammonia + NADH + H+ (R00243, EC 1.4.1.3). Catalysed by glutamate dehydrogenase (NAD(P)+): PX52LOC_02633.
  L-Glutamate <=> Ammonia + 2-Oxoglutarate. L-Glutamate + NADP+ + H2O <=> 2-Oxoglutarate + Ammonia + NADPH + H+ (R00248, EC 1.4.1.13, 1.4.1.3). Catalysed by glutamate dehydrogenase (NAD(P)+): PX52LOC_02633; glutamate synthase (NADPH) small chain: gltD (PX52LOC_07473).
  L-Glutamine + 2-Oxoglutarate => L-Glutamate. 2 L-Glutamate + NADP+ <=> L-Glutamine + 2-Oxoglutarate + NADPH + H+ (R00114, EC 1.4.1.13). Catalysed by glutamate synthase (NADPH) small chain: gltD.
  L-Glutamate => L-Glutamine. ATP + L-Glutamate + Ammonia <=> ADP + Orthophosphate + L-Glutamine (R00253, EC 6.3.1.2). Catalysed by glutamine synthetase: glnA (PX52LOC_00090), PX52LOC_02610.
  L-Glutamine => Ammonia + L-Glutamate. L-Glutamine + H2O <=> L-Glutamate + Ammonia (R00256, EC 3.5.1.2, 6.3.5.5). Catalysed by carbamoyl-phosphate synthase large subunit: carB_1 (PX52LOC_00793); carbamoyl-phosphate synthase small subunit: PX52LOC_07082; phosphoribosylformylglycinamidine synthase subunit PurQ / glutaminase: purQ (PX52LOC_05235).
  L-Glutamine => Carbamoyl phosphate. 2 ATP + L-Glutamine + HCO3- + H2O <=> 2 ADP + Orthophosphate + L-Glutamate + Carbamoyl phosphate (R00575, EC 6.3.5.5). Catalysed by carbamoyl-phosphate synthase large subunit: carB_1; carbamoyl-phosphate synthase small subunit: PX52LOC_07082.
  2-Oxoglutaramate => 2-Oxoglutarate. 2-Oxoglutaramate + H2O <=> 2-Oxoglutarate + Ammonia (R00269, EC 3.5.1.3). Catalysed by omega-amidase: PX52LOC_00275.
  L-Glutamine => D-Glucosamine 6-phosphate. L-Glutamine + D-Fructose 6-phosphate <=> L-Glutamate + D-Glucosamine 6-phosphate (R00768, EC 2.6.1.16). Catalysed by glutamine---fructose-6-phosphate transaminase (isomerizing): glmS (PX52LOC_07289).
  L-Glutamine => 5-Phosphoribosylamine. 5-Phosphoribosylamine + Diphosphate + L-Glutamate <=> L-Glutamine + 5-Phospho-alpha-D-ribose 1-diphosphate + H2O (R01072, EC 2.4.2.14). Catalysed by amidophosphoribosyltransferase: PX52LOC_03984.
  (S)-1-Pyrroline-5-carboxylate <=> L-Glutamate. (S)-1-Pyrroline-5-carboxylate + NAD+ + 2 H2O <=> L-Glutamate + NADH + H+ (R00707, EC 1.2.1.88). Catalysed by RHH-type transcriptional regulator, proline utilization regulon repressor / proline dehydrogenase / delta 1-pyrroline-5-carboxylate dehydrogenase: PX52LOC_06848.
  (S)-1-Pyrroline-5-carboxylate <=> L-Glutamate. (S)-1-Pyrroline-5-carboxylate + NADP+ + 2 H2O <=> L-Glutamate + NADPH + H+ (R00708, EC 1.2.1.88). Catalysed by RHH-type transcriptional regulator, proline utilization regulon repressor / proline dehydrogenase / delta 1-pyrroline-5-carboxylate dehydrogenase: PX52LOC_06848.
  L-Alanine => Pyruvate. L-Alanine + Glyoxylate <=> Pyruvate + Glycine (R00369, EC 2.6.1.44). Catalysed by alanine-glyoxylate transaminase / serine-glyoxylate transaminase / serine-pyruvate transaminase: PX52LOC_03862.
  2-Oxosuccinamate => Oxaloacetate. 2-Oxosuccinamate + H2O <=> Oxaloacetate + Ammonia (R00348, EC 3.5.1.3). Catalysed by omega-amidase: PX52LOC_00275.
  L-Aspartate <=> Oxaloacetate. L-Aspartate + 2-Oxoglutarate <=> Oxaloacetate + L-Glutamate (R00355, EC 2.6.1.1). Catalysed by aspartate aminotransferase: PX52LOC_07426, PX52LOC_01391.
  L-Aspartate => Oxaloacetate. L-Aspartate + H2O + Oxygen <=> Oxaloacetate + Ammonia + Hydrogen peroxide (R00357, EC 1.4.3.16). Catalysed by L-aspartate oxidase: nadB (PX52LOC_05280).
  L-Aspartate <=> L-Asparagine. ATP + L-Aspartate + L-Glutamine + H2O <=> AMP + Diphosphate + L-Asparagine + L-Glutamate (R00578, EC 6.3.5.4). Catalysed by asparagine synthase (glutamine-hydrolysing): PX52LOC_07197, PX52LOC_00379, asnB (PX52LOC_01562).
  L-Aspartate => N6-(1,2-Dicarboxyethyl)-AMP. GTP + IMP + L-Aspartate <=> GDP + Orthophosphate + N6-(1,2-Dicarboxyethyl)-AMP (R01135, EC 6.3.4.4). Catalysed by adenylosuccinate synthase: PX52LOC_05467.
  N6-(1,2-Dicarboxyethyl)-AMP => Fumarate. N6-(1,2-Dicarboxyethyl)-AMP <=> Fumarate + AMP (R01083, EC 4.3.2.2). Catalysed by adenylosuccinate lyase: PX52LOC_07262.
  L-Aspartate => N-Carbamoyl-L-aspartate. Carbamoyl phosphate + L-Aspartate <=> Orthophosphate + N-Carbamoyl-L-aspartate (R01397, EC 2.1.3.2). Catalysed by aspartate carbamoyltransferase catalytic subunit: PX52LOC_01840.
  L-Aspartate => N-(L-Arginino)succinate. ATP + L-Citrulline + L-Aspartate <=> AMP + Diphosphate + N-(L-Arginino)succinate (R01954, EC 6.3.4.5). Catalysed by argininosuccinate synthase: argG (PX52LOC_06036).
  N-(L-Arginino)succinate => Fumarate. N-(L-Arginino)succinate <=> Fumarate + L-Arginine (R01086, EC 4.3.2.1). Catalysed by argininosuccinate lyase: argH (PX52LOC_02927).

The pathway described above: Alanine, aspartate and glutamate metabolism - Limnoglobus roseus
KEGG pathway lrs00250
Class: Metabolism > Amino acid metabolism
